One subsystem of EMBL GEMs Pseudomonas borbori DSM 17834, a genome-scale metabolic model of Pseudomonas borbori DSM 17834: 4 reactions and 4 genes.
The model file names no subsystems; reactions are grouped by the subsystem or pathway that their identifiers have in BiGG, VMH, KEGG or MetaCyc, so a group may be only a fragment of its pathway.

reaction | equation | compartment | EC | gene rule | PMID
Aminoacetaldehyde oxidation | Aminoacetaldehyde + H2O + NAD+ => Glycine + 2 H+ + NADH | cytosol | - | WP_090498375.1 | -
Adenosine 5'-phosphosulfate reductase; | Adenosine 5'-phosphosulfate + Reduced thioredoxin => AMP + 2 H+ + Sulfite + Oxidized thioredoxin | cytosol | 1.8.4.10 | WP_090500615.1 | -
Sulfite reductase (NADPH2) | 5 H+ + 3 NADPH + Sulfite => 3 H2O + Hydrogen sulfide + 3 NADP+ | cytosol | 1.8.1.2 | WP_090500670.1 and WP_090502745.1 | -
Metanesulfonate reductase  NADPH2 | 3 H2O + 3 NADP+ + Methanethiol <=> 4 H+ + Methanesulfonate + 3 NADPH | cytosol | 1.8.2.2 | - | -

Subsystem: Sulfur metabolism